Menaquinone biosynthesis in Pseudomonas kairouanensis

Class: Quinol/quinone metabolism. Proteins placed by automatic annotation (unreviewed entries).

Sub-pathway: menaquinol from 1,4-dihydroxy-2-naphthoate
Step 2 of 2: demethylmenaquinone methyltransferase (EC 2.1.1.163); 2-methoxy-6-polyprenyl-1,4-benzoquinol methylase (EC 2.1.1.201). Genes: ubiE (DYL59_10770, A0A4Z0ASM2)
  a 2-demethylmenaquinol + S-adenosyl-L-methionine = a menaquinol + S-adenosyl-L-homocysteine + H(+) [RHEA:42640]
  a 2-methoxy-6-(all-trans-polyprenyl)benzene-1,4-diol + S-adenosyl-L-methionine = a 5-methoxy-2-methyl-3-(all-trans-polyprenyl)benzene-1,4-diol + S-adenosyl-L-homocysteine + H(+) [RHEA:28286]
